MapMan bin: RNA biosynthesis > transcriptional regulation > transcription factor (SBP)
Species: Punica granatum
Database: MapMan bin assignment (PLAZA 5.0)
Identifier: 15.5.18
Parent bin: RNA biosynthesis > transcriptional regulation

Genes assigned to this bin (15):
PGR102G2020 PGR083G0105 PGR042G1074 PGR083G1895 PGR004G1093 PGR044G1190 PGR004G0140 PGR042G3457 PGR102G2419 PGR042G0872 PGR004G1583 PGR031G0339 PGR042G3374 PGR031G2608 PGR044G1979
